Pathway: Carbon fixation pathways in prokaryotes - Azospirillum brasilense Az39
KEGG pathway abq00720
Organism: Azospirillum brasilense Az39 (Prokaryotes > Bacteria > Alphaproteobacteria > Azospirillum)
Projected from a reference pathway through KEGG orthologs, so not all of it need apply to this organism.
Class: Metabolism > Energy metabolism

Carbon fixation is an important pathway for autotrophs living in various environments. Plants and cyanobacteria fix CO2 as organic compounds using solar energy mainly by the reductive pentose phosphate cycle (also called Calvin cycle, Calvin-Benson cycle, or Calvin-Benson-Bassham cycle). There are, at least, five additional carbon fixation pathways known to exist in autotrophic bacteria and archaea, which differ in reducing compounds, energy source, and oxygen sensitivity of enzymes. (i) The reductive citric acid cycle (Arnon-Buchanan cycle) is found in microaerophiles and anaerobes, such as green sulfur bacteria. In one complete turn of this cycle, four molecules of CO2 are fixed by the enzymes that are sensitive to oxygen, resulting in the production of one molecule of oxaloacetate, which is itself an intermediate of the cycle. (ii) The reductive acetyl-CoA pathway (Wood-Ljungdahl pathway) is found in strictly anaerobic bacteria and archaea (Proteobacteria, Planctomycetes, Spirochaetes, and Euryarchaeota), some of which are methane-forming. A bifunctional enzyme, carbon monoxide dehydrogenase/acetyl-CoA synthase, catalyzes the reactions from CO2 to CO and from CO2 to a methyl group, and then to generate acetyl-CoA. (iii) The 3-hydroxypropionate bicycle is found in some green non-sulphur bacteria of the family Chloroflexaceae. In one complete turn of this bicycle, three molecules of bicarbonate are converted into one molecule of pyruvate. In addition, this bicycle provides the secondary benefit of useful intermediates for biosynthesis: acetyl-CoA, glyoxylate, and succinyl-CoA. (iv) The hydroxypropionate-hydroxybutyrate cycle is found in aerobic Crenarchaeota, Acidianus, Metallosphaera, and Sulfolobales. Some of the intermediates and the carboxylation reactions are the same as in the 3-hydroxypropionate bicycle. One complete turn of this cycle generates two molecules of acetyl-CoA, one of which is reutilized in the the cycle and the other is removed for cell material biosynthesis. (v) The dicarboxylate-hydroxybutyrate cycle was named after its intermediates: succinate (a kind of dicarboxylate) and hydroxybutyrate. This cycle has been found only in Ignicoccus hospitals, a strictly anaerobic hyperthermophilic archaea. Recent genome study suggests that this cycle may exist in Desulfurococcales (to which Ignicoccus belongs) and Thermoproteales (a taxon close to the origin of archaea). The first half of the cycle, from acetyl-CoA to succinate-CoA, corresponds to the reductive citric acid cycle and the latter half of the cycle, from succinate-CoA to two molecules of acetyl-CoA, corresponds to the hydroxypropionate-hydroxybutyrate cycle.

## Phosphate acetyltransferase-acetate kinase pathway, acetyl-CoA => acetate (module M00579, complete in this genome)
(1) Acetyl-CoA <=> Acetyl phosphate. Acetyl-CoA + Orthophosphate <=> CoA + Acetyl phosphate (R00230, EC 2.3.1.8). Catalysed by phosphate acetyltransferase: ABAZ39_02620, ABAZ39_05490, ABAZ39_30020, ABAZ39_30790.
(2) Acetyl phosphate <=> Acetate. ATP + Acetate <=> ADP + Acetyl phosphate (R00315, EC 2.7.2.1). Catalysed by acetate kinase: ABAZ39_02625, ABAZ39_30795.

## Reductive citrate cycle (Arnon-Buchanan cycle) (module M00173, partly present)
(1) Acetyl-CoA => Pyruvate. 2 Reduced ferredoxin + Acetyl-CoA + CO2 + 2 H+ <=> 2 Oxidized ferredoxin + Pyruvate + CoA (R01196, EC 1.2.7.11). Catalysed by 2-oxoglutarate/2-oxoacid ferredoxin oxidoreductase subunit alpha: ABAZ39_13480; 2-oxoglutarate/2-oxoacid ferredoxin oxidoreductase subunit beta: ABAZ39_13485.
(2) Pyruvate => Phosphoenolpyruvate. ATP + Pyruvate + Orthophosphate <=> AMP + Phosphoenolpyruvate + Diphosphate (R00206, EC 2.7.9.1). Catalysed by pyruvate, orthophosphate dikinase: ABAZ39_07530, ABAZ39_31500.
(3) Phosphoenolpyruvate => Oxaloacetate. Orthophosphate + Oxaloacetate <=> H2O + Phosphoenolpyruvate + CO2 (R00345, EC 4.1.1.31). Catalysed by phosphoenolpyruvate carboxylase: ABAZ39_31205.
(4) Oxaloacetate => (S)-Malate. (S)-Malate + NAD+ <=> Oxaloacetate + NADH + H+ (R00342, EC 1.1.1.37). Catalysed by malate dehydrogenase: ABAZ39_12205.
(5) (S)-Malate <=> Fumarate. (S)-Malate <=> Fumarate + H2O (R01082, EC 4.2.1.2). Catalysed by fumarate hydratase, class I: ABAZ39_06945; fumarate hydratase, class II: ABAZ39_09420.
(6) Fumarate <=> Succinate. Quinone + Succinate <=> Hydroquinone + Fumarate (R02164, EC 1.3.5.1). Catalysed by succinate dehydrogenase flavoprotein subunit: ABAZ39_12105; succinate dehydrogenase cytochrome b subunit: ABAZ39_12115; succinate dehydrogenase membrane anchor subunit: ABAZ39_12110.
(7) Succinate => Succinyl-CoA. ATP + Succinate + CoA <=> ADP + Orthophosphate + Succinyl-CoA (R00405, EC 6.2.1.5). Catalysed by succinyl-CoA synthetase alpha subunit: ABAZ39_07605, ABAZ39_12215, ABAZ39_29990; succinyl-CoA synthetase beta subunit: sucC (ABAZ39_07610), sucC (ABAZ39_12210), ABAZ39_29995.
(8) Succinyl-CoA => 2-Oxoglutarate. 2 Reduced ferredoxin + Succinyl-CoA + CO2 + 2 H+ <=> 2 Oxidized ferredoxin + 2-Oxoglutarate + CoA (R01197, EC 1.2.7.11, 1.2.7.3). Catalysed by 2-oxoglutarate/2-oxoacid ferredoxin oxidoreductase subunit alpha: ABAZ39_13480; 2-oxoglutarate/2-oxoacid ferredoxin oxidoreductase subunit beta: ABAZ39_13485.
(9) 2-Oxoglutarate => Isocitrate. Isocitrate + NADP+ <=> 2-Oxoglutarate + CO2 + NADPH + H+ (R00267, EC 1.1.1.42). Catalysed by isocitrate dehydrogenase: ABAZ39_04080, ABAZ39_04110.
(10) Isocitrate => cis-Aconitate. Isocitrate <=> cis-Aconitate + H2O (R01900, EC 4.2.1.3). Catalysed by aconitate hydratase: ABAZ39_01095; aconitate hydratase 2 / 2-methylisocitrate dehydratase: ABAZ39_22880.
(11) cis-Aconitate => Citrate. Citrate <=> cis-Aconitate + H2O (R01325, EC 4.2.1.3). Catalysed by aconitate hydratase: ABAZ39_01095; aconitate hydratase 2 / 2-methylisocitrate dehydratase: ABAZ39_22880.
(12) Citrate => (3S)-Citryl-CoA. Reaction R01322. No gene is listed for this step.
(13) (3S)-Citryl-CoA => Oxaloacetate + Acetyl-CoA. Reaction R00354. No gene is listed for this step.

## 3-Hydroxypropionate bi-cycle (module M00376, partly present)
(1) Acetyl-CoA => Malonyl-CoA. ATP + Acetyl-CoA + HCO3- <=> ADP + Orthophosphate + Malonyl-CoA (R00742, EC 6.4.1.2). Catalysed by acetyl-CoA carboxylase, biotin carboxylase subunit: ABAZ39_03125; acetyl-CoA carboxylase carboxyl transferase subunit alpha: ABAZ39_01365; acetyl-CoA carboxylase carboxyl transferase subunit beta: ABAZ39_00750; acetyl-CoA carboxylase biotin carboxyl carrier protein: ABAZ39_03120.
(2) Malonyl-CoA => 3-Oxopropanoate. Reaction R00740. No gene is listed for this step.
(3) 3-Oxopropanoate => 3-Hydroxypropanoate. Reaction R09289. No gene is listed for this step.
(4) 3-Hydroxypropanoate => 3-Hydroxypropionyl-CoA. 3-Hydroxypropionyl-CoA + Diphosphate + AMP <=> 3-Hydroxypropanoate + CoA + ATP (R09286, EC 6.2.1.36). Catalysed by acrylyl-CoA reductase (NADPH) / 3-hydroxypropionyl-CoA dehydratase / 3-hydroxypropionyl-CoA synthetase: ABAZ39_03340.
(5) 3-Hydroxypropionyl-CoA => Propenoyl-CoA. 3-Hydroxypropionyl-CoA <=> Propenoyl-CoA + H2O (R03045, EC 4.2.1.116). Catalysed by acrylyl-CoA reductase (NADPH) / 3-hydroxypropionyl-CoA dehydratase / 3-hydroxypropionyl-CoA synthetase: ABAZ39_03340.
(6) Propenoyl-CoA => Propanoyl-CoA. Propanoyl-CoA + NADP+ <=> Propenoyl-CoA + NADPH + H+ (R00919, EC 1.3.1.84). Catalysed by acrylyl-CoA reductase (NADPH) / 3-hydroxypropionyl-CoA dehydratase / 3-hydroxypropionyl-CoA synthetase: ABAZ39_03340.
(7) Propanoyl-CoA => (S)-Methylmalonyl-CoA. Reaction R01859. No gene is listed for this step.
(8) (S)-Methylmalonyl-CoA => (R)-Methylmalonyl-CoA. (R)-Methylmalonyl-CoA <=> (S)-Methylmalonyl-CoA (R02765, EC 5.1.99.1). Catalysed by methylmalonyl-CoA/ethylmalonyl-CoA epimerase: ABAZ39_08305.
(9) (R)-Methylmalonyl-CoA <=> Succinyl-CoA (R00833, EC 5.4.99.2). Catalysed by methylmalonyl-CoA mutase: ABAZ39_16200, ABAZ39_16205, ABAZ39_21935.
(10) Succinyl-CoA => Succinate. Reaction R00406. No gene is listed for this step.
(11) Succinate <=> Fumarate. Reaction R02164 (ABAZ39_12105, ABAZ39_12115, ABAZ39_12110), as in step 6 of module M00173.
(12) Fumarate <=> (S)-Malate. Reaction R01082 (ABAZ39_06945, ABAZ39_09420), as in step 5 of module M00173.
(13) (S)-Malate => L-Malyl-CoA. Reaction R00406. No gene is listed for this step.
(14) L-Malyl-CoA => Acetyl-CoA + Glyoxylate. Reaction R00473. No gene is listed for this step.
(15) From the product of step 6: Propanoyl-CoA => L-erythro-3-Methylmalyl-CoA. Reaction R00934. No gene is listed for this step.
(16) L-erythro-3-Methylmalyl-CoA => 2-Methylfumaryl-CoA. Reaction R05076. No gene is listed for this step.
(17) 2-Methylfumaryl-CoA <=> 3-Methylfumaryl-CoA (R09283, EC 5.4.1.3). Catalysed by 2-methylfumaryl-CoA isomerase: ABAZ39_30400.
(18) 3-Methylfumaryl-CoA => (3S)-Citramalyl-CoA. 3-Methylfumaryl-CoA + H2O <=> (3S)-Citramalyl-CoA (R09282, EC 4.2.1.153). Catalysed by 3-methylfumaryl-CoA hydratase: ABAZ39_15020, ABAZ39_20985.
(19) (3S)-Citramalyl-CoA => Acetyl-CoA + Pyruvate. Reaction R00237. No gene is listed for this step.

## Further reactions
  Acetoacetyl-CoA => Acetyl-CoA. 2 Acetyl-CoA <=> CoA + Acetoacetyl-CoA (R00238, EC 2.3.1.9). Catalysed by acetyl-CoA C-acetyltransferase: ABAZ39_24635, ABAZ39_25300, ABAZ39_27860, ABAZ39_30910.
  CO2 => Formate. CO2 + Hydrogen <=> Formate (R12754, EC 1.17.98.5). Catalysed by formate dehydrogenase (hydrogenase) / hydrogen-dependent carbon dioxide reductase: ABAZ39_23465.
  10-Formyltetrahydrofolate => 5,10-Methenyltetrahydrofolate. 5,10-Methenyltetrahydrofolate + H2O <=> 10-Formyltetrahydrofolate + H+ (R01655, EC 3.5.4.9). Catalysed by methylenetetrahydrofolate dehydrogenase (NADP+) / methenyltetrahydrofolate cyclohydrolase: ABAZ39_00610.
  5,10-Methenyltetrahydrofolate => 5,10-Methylenetetrahydrofolate. 5,10-Methylenetetrahydrofolate + NADP+ <=> 5,10-Methenyltetrahydrofolate + NADPH (R01220, EC 1.5.1.5). Catalysed by methylenetetrahydrofolate dehydrogenase (NADP+) / methenyltetrahydrofolate cyclohydrolase: ABAZ39_00610.
  5,10-Methylenetetrahydrofolate => 5-Methyltetrahydrofolate. 5-Methyltetrahydrofolate + NAD+ <=> 5,10-Methylenetetrahydrofolate + NADH + H+ (R07168, EC 1.5.1.54). Catalysed by methylenetetrahydrofolate reductase (NADH): ABAZ39_05275, ABAZ39_16195.
  Acetate => Acetyl-CoA. ATP + Acetate + CoA <=> AMP + Diphosphate + Acetyl-CoA (R00235, EC 6.2.1.1). Catalysed by acetyl-CoA synthetase: ABAZ39_12800, ABAZ39_20310, ABAZ39_24685.

## Modules complete in this genome
  Phosphate acetyltransferase-acetate kinase pathway, acetyl-CoA => acetate (M00579)
